138300.6 (emmamglass/ProbioticsAndWomensHealth): Peptidoglycan biosynthesis
Organism: Kytococcus schroeteri
6 reactions and 10 genes.
The model file names no subsystems; reactions are grouped by the subsystem or pathway that their identifiers have in BiGG, VMH, KEGG or MetaCyc, so a group may be only a fragment of its pathway.
Identifiers like kse:Ksed_16610 are KEGG genes, often of other species, which seem to stand in for this genome's matching genes.

- UDP-N-acetylmuramoyl-L-alanyl-D-glutamyl-L-lysine + ATP + Ala-Ala <-> UDP-N-acetylmuramoyl-L-alanyl-D-glutamyl-L-lysyl-D-alanyl-D-alanine + ADP + Phosphate + H+ in the cytosol. Udp-N-Acetylmuramoyl-L-Alanyl-D-Glutamyl-L-Lysine:Alanyl-D-Alanine Ligase (Adp-Forming) (EC 6.3.2.10), encoded by kse:Ksed_16610 or dsf:UWK_01734 or upv:EJN92_15370.
- Bactoprenyl diphosphate + H2O -> Undecaprenylphosphate + Phosphate + 2 H+ in the cytosol. Undecaprenyl-diphosphate phosphohydrolase (EC 3.6.1.27), encoded by asoc:CB4_02489 or kse:Ksed_09180.
- UDPMurAc(oyl-L-Ala-D-gamma-Glu-L-Lys-D-Ala-D-Ala) + Undecaprenylphosphate <-> MurAc(oyl-L-Ala-D-gamma-Glu-L-Lys-D-Ala-D-Ala)-diphospho- undecaprenol + UMP in the cytosol. Udpmurac(Oyl-L-Ala-D-Gamma-Glu-L-Lys-D-Ala-D-Ala):Undecaprenyl-Phosphate Phospho-N-Acetylmuramoyl-Pentapeptide-Transferase (EC 2.7.8.13), encoded by kse:Ksed_16600.
- Undecaprenylphosphate + UDP-N-acetylmuramoyl-L-alanyl-D-glutamyl-6-carboxy-L-lysyl-D-alanyl- D-alanine <-> UMP + Undecaprenyl-diphospho-N-acetylmuramoyl-L-alanyl-D-glutamyl-meso-2-6-diaminopimeloyl-D-alanyl-D-alanine in the cytosol. Udp-N-Acetylmuramoyl-L-Alanyl-Gamma-D-Glutamyl-Meso-2,6-Diaminopimeloyl-D-Alanyl-D-Alanine:Undecaprenyl-Phosphate Phospho-N-Acetylmuramoyl-Pentapeptide-Transferase (EC 2.7.8.13), encoded by kse:Ksed_16600.
- Undecaprenyl-diphospho-N-acetylmuramoyl-L-alanyl-D-glutamyl-meso-2-6-diaminopimeloyl-D-alanyl-D-alanine + UDP-N-acetylglucosamine <-> Undecaprenyl-diphospho-N-acetylmuramoyl--N-acetylglucosamine-L-ala-D-glu-meso-2-6-diaminopimeloyl-D-ala-D-ala + UDP in the cytosol. Udp-N-Acetyl-D-Glucosamine:Undecaprenyl-Diphospho-N-Acetylmuramoyl-L-Alanyl-Gamma-D-Glutamyl-Meso-2,6-Diaminopimeloyl-D-Alanyl-D-Alanine 4-Beta-N-Acetylglucosaminlytransferase (EC 2.4.1.227), encoded by kse:Ksed_16570 or kse:Ksed_26740 or mgro:FZ046_07855 or lxy:O159_16300.
- MurAc(oyl-L-Ala-D-gamma-Glu-L-Lys-D-Ala-D-Ala)-diphospho- undecaprenol + UDP-N-acetylglucosamine <-> Undecaprenyl-diphospho-N-acetylmuramoyl-(N-acetylglucosamine)-L-alanyl-gamma-D-glutamyl-L-lysyl-D-alanyl-D-alanine + UDP in the cytosol. Udp-N-Acetyl-D-Glucosamine:N-Acetyl-Alpha-D-Muramyl(Oyl-L-Ala-Gamma-D-Glu-L-Lys-D-Ala-D-Ala)-Diphosphoundecaprenol 4-Beta-N-Acetylglucosaminlytransferase (EC 2.4.1.227), encoded by kse:Ksed_16570 or kse:Ksed_26740 or mgro:FZ046_07855 or lxy:O159_16300.